Organism: Thalassovita litoralis. Proteins placed by automatic annotation (unreviewed entries).

Member: D-alanine--D-alanine ligase (EC 6.3.2.4). Genes: ddl (SAMN06265173_102122, A0A521B4W1)
  2 D-alanine + ATP = D-alanyl-D-alanine + ADP + phosphate + H(+) [RHEA:11224]
Member: UDP-N-acetylmuramate dehydrogenase (EC 1.3.1.98). Genes: murB (SAMN06265173_102121, A0A521B5X6)
  UDP-N-acetyl-alpha-D-muramate + NADP(+) = UDP-N-acetyl-3-O-(1-carboxyvinyl)-alpha-D-glucosamine + NADPH + H(+) [RHEA:12248]
Member: glutamate racemase (EC 5.1.1.3). Genes: murI (SAMN06265173_104129, A0A521BUB0)
  L-glutamate = D-glutamate [RHEA:12813]
Member: UDP-N-acetylmuramoyl-L-alanine--D-glutamate ligase (EC 6.3.2.9). Genes: murD (SAMN06265173_102114, A0A521B4L0)
  UDP-N-acetyl-alpha-D-muramoyl-L-alanine + D-glutamate + ATP = UDP-N-acetyl-alpha-D-muramoyl-L-alanyl-D-glutamate + ADP + phosphate + H(+) [RHEA:16429]
Member: UDP-N-acetylglucosamine 1-carboxyvinyltransferase (EC 2.5.1.7). Genes: murA (SAMN06265173_107140, A0A521CTB3)
  phosphoenolpyruvate + UDP-N-acetyl-alpha-D-glucosamine = UDP-N-acetyl-3-O-(1-carboxyvinyl)-alpha-D-glucosamine + phosphate [RHEA:18681]
Member: UDP-N-acetylmuramate--L-alanine ligase (EC 6.3.2.8). Genes: murC (SAMN06265173_102118, A0A521B4M8)
  UDP-N-acetyl-alpha-D-muramate + L-alanine + ATP = UDP-N-acetyl-alpha-D-muramoyl-L-alanine + ADP + phosphate + H(+) [RHEA:23372]
Member: UDP-N-acetylmuramoyl-L-alanyl-D-glutamate--2,6-diaminopimelate ligase (EC 6.3.2.13). Genes: murE (SAMN06265173_102111, A0A521B4F8)
  UDP-N-acetyl-alpha-D-muramoyl-L-alanyl-D-glutamate + meso-2,6-diaminopimelate + ATP = UDP-N-acetyl-alpha-D-muramoyl-L-alanyl-gamma-D-glutamyl-meso-2,6-diaminopimelate + ADP + phosphate + H(+) [RHEA:23676]
Member: peptidoglycan glycosyltransferase (EC 2.4.99.28). Genes: SAMN06265173_101243 (A0A521AL79), mtgA (SAMN06265173_101363, A0A521AU23), SAMN06265173_1093 (A0A521D5A6), SAMN06265173_11469 (A0A521E4J3), mrdB (SAMN06265173_11693, A0A521EH72)
  [GlcNAc-(1->4)-Mur2Ac(oyl-L-Ala-gamma-D-Glu-L-Lys-D-Ala-D-Ala)](n)-di-trans,octa-cis-undecaprenyl diphosphate + beta-D-GlcNAc-(1->4)-Mur2Ac(oyl-L-Ala-gamma-D-Glu-L-Lys-D-Ala-D-Ala)-di-trans,octa-cis-undecaprenyl diphosphate = [GlcNAc-(1->4)-Mur2Ac(oyl-L-Ala-gamma-D-Glu-L-Lys-D-Ala-D-Ala)](n+1)-di-trans,octa-cis-undecaprenyl diphosphate + di-trans,octa-cis-undecaprenyl diphosphate + H(+) [RHEA:23708]
Member: UDP-N-acetylmuramoyl-tripeptide--D-alanyl-D-alanine ligase (EC 6.3.2.10). Genes: murF (SAMN06265173_102112, A0A521B4N7)
  D-alanyl-D-alanine + UDP-N-acetyl-alpha-D-muramoyl-L-alanyl-gamma-D-glutamyl-meso-2,6-diaminopimelate + ATP = UDP-N-acetyl-alpha-D-muramoyl-L-alanyl-gamma-D-glutamyl-meso-2,6-diaminopimeloyl-D-alanyl-D-alanine + ADP + phosphate + H(+) [RHEA:28374]
Member: phospho-N-acetylmuramoyl-pentapeptide-transferase (EC 2.7.8.13). Genes: mraY (SAMN06265173_102113, A0A521B5S0)
  UDP-N-acetyl-alpha-D-muramoyl-L-alanyl-gamma-D-glutamyl-meso-2,6-diaminopimeloyl-D-alanyl-D-alanine + di-trans,octa-cis-undecaprenyl phosphate = di-trans,octa-cis-undecaprenyl diphospho-N-acetyl-alpha-D-muramoyl-L-alanyl-D-glutamyl-meso-2,6-diaminopimeloyl-D-alanyl-D-alanine + UMP [RHEA:28386]
Member: undecaprenyldiphospho-muramoylpentapeptide beta-N-acetylglucosaminyltransferase (EC 2.4.1.227). Genes: murG (SAMN06265173_102117, A0A521B4Q1)
  di-trans,octa-cis-undecaprenyl diphospho-N-acetyl-alpha-D-muramoyl-L-alanyl-D-glutamyl-meso-2,6-diaminopimeloyl-D-alanyl-D-alanine + UDP-N-acetyl-alpha-D-glucosamine = di-trans,octa-cis-undecaprenyl diphospho-[N-acetyl-alpha-D-glucosaminyl-(1->4)]-N-acetyl-alpha-D-muramoyl-L-alanyl-D-glutamyl-meso-2,6-diaminopimeloyl-D-alanyl-D-alanine + UDP + H(+) [RHEA:31227]
Other members. Genes: SAMN06265173_101407 (A0A521AWS6), SAMN06265173_101405 (A0A521AXD2), SAMN06265173_104213 (A0A521BYE5), SAMN06265173_10579 (A0A521C4H3), SAMN06265173_10937 (A0A521D657), SAMN06265173_10924 (A0A521D7N0), murJ (SAMN06265173_11032, A0A521DBS0), SAMN06265173_13313 (A0A521FK78), SAMN06265173_13315 (A0A521FK84)

Pathway: peptidoglycan biosynthesis (cell wall biogenesis) in Thalassovita litoralis.
